Chromatin organisation > post-translational histone modification > PRC1 bifunctional histone ubiquitination and methylation reader complex > core components > modification writer component BMI1
Helianthus annuus, MapMan bin assignment (PLAZA 5.0)

Identifier: 12.3.6.1.1
Parent bin: Chromatin organisation > post-translational histone modification > PRC1 bifunctional histone ubiquitination and methylation reader complex > core components

Genes assigned to this bin (2):
- HanXRQChr01g0005331
- HanXRQChr04g0113611
